IMP biosynthesis via salvage pathway in Gordonia neofelifaecis NRRL B-59395

Class: Purine metabolism. Proteins placed by automatic annotation (unreviewed entries).

Sub-pathway: IMP from hypoxanthine
Step 1 of 1: hypoxanthine phosphoribosyltransferase (EC 2.4.2.8). Genes: SCNU_14189 (F1YLP4)
  GMP + diphosphate = guanine + 5-phospho-alpha-D-ribose 1-diphosphate [RHEA:25424]
  IMP + diphosphate = hypoxanthine + 5-phospho-alpha-D-ribose 1-diphosphate [RHEA:17973]
